NADH dehydrogenase in Phocaeicola salanitronis DSM 18170

Genome GCF_000190575.1 (Bacteroidota); 11 of 15 orthologous groups present.

- NuoB, NADH:ubiquinone oxidoreductase 20 kD subunit (chain B) or related Fe-S oxidoreductase (COG0377; EC 7.1.1.2): BACSA_RS08805 (WP_041583959.1, 207 aa)
- NuoD, NADH:ubiquinone oxidoreductase 49 kD subunit (chain D) (COG0649; EC 7.1.1.2): BACSA_RS08810 (WP_013617759.1, 538 aa)
- NuoK, NADH:ubiquinone oxidoreductase subunit 11 or 4L (chain K) (COG0713; EC 7.1.1.2): BACSA_RS08830 (WP_013617763.1, 103 aa)
- NuoA, NADH:ubiquinone oxidoreductase subunit 3 (chain A) (COG0838; EC 7.1.1.2): BACSA_RS08800 (WP_013617757.1, 116 aa)
- NuoJ, NADH:ubiquinone oxidoreductase subunit 6 (chain J) (COG0839; EC 7.1.1.2): BACSA_RS08825 (WP_041584326.1, 172 aa)
- NuoC, NADH:ubiquinone oxidoreductase 27 kD subunit (chain C) (COG0852; EC 7.1.1.2): BACSA_RS08810 (WP_013617759.1, 538 aa)
- NuoH, NADH:ubiquinone oxidoreductase subunit 1 (chain H) (COG1005; EC 7.1.1.2): BACSA_RS08815 (WP_013617760.1, 366 aa)
- NuoN, NADH:ubiquinone oxidoreductase subunit 2 (chain N) (COG1007; EC 7.1.1.2): BACSA_RS08845 (WP_013617766.1, 473 aa)
- NuoM, NADH:ubiquinone oxidoreductase subunit 4 (chain M) (COG1008; EC 7.1.1.2): BACSA_RS08840 (WP_013617765.1, 493 aa)
- NuoL, Membrane H+-translocase/NADH:ubiquinone oxidoreductase subunit 5 (chain L)/Multisubunit Na+/H+ antiporter, MnhA subunit (COG1009; EC 7.1.1.2): BACSA_RS08835 (WP_013617764.1, 630 aa)
- NuoI, Formate hydrogenlyase subunit 6/NADH:ubiquinone oxidoreductase 23 kD subunit (chain I) (COG1143; EC 7.1.1.2): BACSA_RS00885 (WP_013616246.1, 1185 aa), BACSA_RS08820 (WP_013617761.1, 155 aa), BACSA_RS13620 (WP_013618616.1, 501 aa)
Not found in this genome: NuoG (COG1034), NuoF (COG1894), NuoE (COG1905), NDUFA12 (COG3761)
